Central Metabolism in Arhodomonas aquaeolei DSM 8974
Subsystem of EMBL GEMs Arhodomonas aquaeolei DSM 8974, a genome-scale metabolic model of Arhodomonas aquaeolei DSM 8974. It holds 5 reactions and 7 genes.
The model file names no subsystems; reactions are grouped by the subsystem or pathway that their identifiers have in BiGG, VMH, KEGG or MetaCyc, so a group may be only a fragment of its pathway.

1. Glycerol-3-phosphate dehydrogenase (FAD) (G3PD), EC 1.1.99.5
   FAD + Glycerol 3-phosphate -> Dihydroxyacetone phosphate + FADH2  (cytosol)
   Genes: WP_018719769.1

2. Gamma-hydroxybutyrate dehydrogenase (NADPH) (GHBDHy), EC 1.1.1.-, 1.1.1.
   H+ + NADPH + Succinic semialdehyde <-> Gamma-hydroxybutyrate + NADP+  (cytosol)
   Genes: WP_018717590.1

3. Isobutyryl-CoA mutase (IBTMr), EC 5.4.99.13
   Butanoyl-CoA <-> Isobutyryl-CoA  (cytosol)
   Genes: WP_018719064.1 and WP_018719067.1

4. Inositol 2-dehydrogenase (INS2D), EC 1.1.1.18
   Myo-Inositol + NAD+ -> H+ + NADH + 2-Inosose  (cytosol)
   Genes: WP_084594007.1 or WP_084594177.1

5. Ribulose-bisphosphate carboxylase (RBPC), EC 4.1.1.39
   CO2 + H2O + D-Ribulose 1,5-bisphosphate -> 2 3-Phospho-D-glycerate + 2 H+  (cytosol)
   Genes: WP_018717736.1

Genes: WP_018719769.1, WP_018717590.1, WP_018719064.1, WP_018719067.1, WP_084594007.1, WP_084594177.1, WP_018717736.1